Lipid IV(A) biosynthesis in Epilithonimonas bovis DSM 19482

Class: Glycolipid biosynthesis. Proteins placed by automatic annotation (unreviewed entries).

Sub-pathway: lipid IV(A) from (3R)-3-hydroxytetradecanoyl-[acyl-carrier-protein] and UDP-N-acetyl-alpha-D-glucosamine
Step 2 of 6: UDP-3-O-acyl-N-acetylglucosamine deacetylase (EC 3.5.1.108); 3-hydroxyacyl-[acyl-carrier-protein] dehydratase (EC 4.2.1.59). Genes: fabZ (SAMN05660493_02885, A0A1U7PYY2)
  a UDP-3-O-[(3R)-3-hydroxyacyl]-N-acetyl-alpha-D-glucosamine + H2O = a UDP-3-O-[(3R)-3-hydroxyacyl]-alpha-D-glucosamine + acetate [RHEA:67816]
  a (3R)-hydroxyacyl-[ACP] = a (2E)-enoyl-[ACP] + H2O [RHEA:13097]
Step 6 of 6: tetraacyldisaccharide 4'-kinase (EC 2.7.1.130). Genes: lpxK (SAMN05660493_01925, A0A1U7PYX0)
  a lipid A disaccharide + ATP = a lipid IVA + ADP + H(+) [RHEA:67840]
